1,4-dihydroxy-2-naphthoate biosynthesis in Polyangium spumosum

Class: Quinol/quinone metabolism. Proteins placed by automatic annotation (unreviewed entries).

Sub-pathway: 1,4-dihydroxy-2-naphthoate from chorismate
Step 2 of 7: 2-succinyl-5-enolpyruvyl-6-hydroxy-3-cyclohexene-1-carboxylic-acid synthase (EC 2.2.1.9). Genes: menD (GF068_29630, A0A6N7PVX0)
  isochorismate + 2-oxoglutarate + H(+) = 5-enolpyruvoyl-6-hydroxy-2-succinyl-cyclohex-3-ene-1-carboxylate + CO2 [RHEA:25593]
Step 6 of 7: 1,4-dihydroxy-2-naphthoyl-CoA synthase (EC 4.1.3.36). Genes: menB (GF068_06745, A0A6N7PRY2)
  2-succinylbenzoyl-CoA + H(+) = 1,4-dihydroxy-2-naphthoyl-CoA + H2O [RHEA:26562]
